Protein homeostasis > ubiquitin-proteasome system > 26S proteasome > 19S regulatory particle > non-ATPase components > regulatory component RPN2
Dioscorea dumetorum, MapMan bin assignment (PLAZA 5.0)

Identifier: 19.2.5.2.2.2
Parent bin: Protein homeostasis > ubiquitin-proteasome system > 26S proteasome > 19S regulatory particle > non-ATPase components

Genes assigned to this bin (2):
- DDU164G0007
- DDU424G0010
